Sulfur relay system - Tetranychus urticae (two-spotted spider mite)
KEGG pathway tut04122
Organism: Tetranychus urticae (two-spotted spider mite) (Eukaryotes > Animals > other Arthropods > Chelicerates)
Genes are placed on KEGG's reference pathway by orthology. The organism may not use every step.
Class: Genetic Information Processing > Folding, sorting and degradation

Interactions and regulation (reference wiring, genes placed by orthology):
Key: -> activation, -| inhibition, => induced expression, =| repressed expression, --- binding, -+- dissociation, ..> indirect effect, -/- lost interaction, ... state change.
Ctu1 -> Ctu2
107363592 [iscS] -> Uba4
Urm1 -> Uba4

Genes:
107363592: cysteine desulfurase, mitochondrial [K04487; EC 2.8.1.7]
Urm1 (107369960): ubiquitin-related modifier 1 [K12161]
Uba4 (107371633): adenylyltransferase and sulfurtransferase MOCS3 [K11996; EC 2.7.7.80, 2.8.1.11]
Ctu1 (107369137): cytoplasmic tRNA 2-thiolation protein 1 [K14168; EC 2.7.7.-]
Ctu2 (107362984): cytoplasmic tRNA 2-thiolation protein 2 [K14169]
